A KEGG organism pathway
Organism: Cutibacterium modestum (Prokaryotes > Bacteria > Actinomycetota > Cutibacterium)
Genes are placed on KEGG's reference pathway by orthology. The organism may not use every step.

[Reaction sequence 1 (genes listed for only part of it)]
(1) Acetyl-CoA <=> Malonyl-CoA. ATP + Acetyl-CoA + HCO3- <=> ADP + Orthophosphate + Malonyl-CoA (R00742, EC 6.4.1.2). Catalysed by acetyl-CoA/propionyl-CoA/long-chain acyl-CoA carboxylase, biotin carboxylase, biotin carboxyl carrier protein: BCB70_09795.
(2) Malonyl-CoA => Malonyl-[acyl-carrier protein]. Malonyl-CoA + Acyl-carrier protein <=> CoA + Malonyl-[acyl-carrier protein] (R01626, EC 2.3.1.39). Catalysed by [acyl-carrier-protein] S-malonyltransferase: BCB70_01480.
(3) From the substrate of step 1: Acetyl-CoA => Acetyl-[acyl-carrier protein]. Reaction R01624. No gene is listed for this step.
(4) Acetyl-[acyl-carrier protein] + Malonyl-[acyl-carrier protein] => Acetoacetyl-[acp]. Acetyl-[acyl-carrier protein] + Malonyl-[acyl-carrier protein] <=> Acetoacetyl-[acp] + CO2 + Acyl-carrier protein (R04355, EC 2.3.1.179). Catalysed by 3-oxoacyl-[acyl-carrier-protein] synthase II: BCB70_01465.
  Alternative to steps 3-4: Acetyl-CoA + Malonyl-[acyl-carrier protein] => Acetoacetyl-[acp]. Acetyl-CoA + Malonyl-[acyl-carrier protein] <=> Acetoacetyl-[acp] + CoA + CO2 (R10707, EC 2.3.1.180). Catalysed by 3-oxoacyl-[acyl-carrier-protein] synthase III: BCB70_01475.

[Further reactions]
  Acetoacetyl-[acp] <=> (3R)-3-Hydroxybutanoyl-[acyl-carrier protein]. (3R)-3-Hydroxybutanoyl-[acyl-carrier protein] + NADP+ <=> Acetoacetyl-[acp] + NADPH + H+ (R04533, EC 1.1.1.100). Catalysed by 3-oxoacyl-[acyl-carrier protein] reductase: BCB70_09315.
  Butyryl-[acp] + Malonyl-[acyl-carrier protein] => 3-Oxohexanoyl-[acp]. Butyryl-[acp] + Malonyl-[acyl-carrier protein] <=> 3-Oxohexanoyl-[acp] + CO2 + Acyl-carrier protein (R04952, EC 2.3.1.179). Catalysed by 3-oxoacyl-[acyl-carrier-protein] synthase II: BCB70_01465.
  3-Oxohexanoyl-[acp] <=> (3R)-3-Hydroxyhexanoyl-[acyl-carrier protein]. (3R)-3-Hydroxyhexanoyl-[acyl-carrier protein] + NADP+ <=> 3-Oxohexanoyl-[acp] + NADPH + H+ (R04953, EC 1.1.1.100). Catalysed by 3-oxoacyl-[acyl-carrier protein] reductase: BCB70_09315.
  Hexanoyl-[acp] + Malonyl-[acyl-carrier protein] => 3-Oxooctanoyl-[acp]. Hexanoyl-[acp] + Malonyl-[acyl-carrier protein] <=> 3-Oxooctanoyl-[acp] + CO2 + Acyl-carrier protein (R04957, EC 2.3.1.179). Catalysed by 3-oxoacyl-[acyl-carrier-protein] synthase II: BCB70_01465.
  3-Oxooctanoyl-[acp] <=> (3R)-3-Hydroxyoctanoyl-[acyl-carrier protein]. (3R)-3-Hydroxyoctanoyl-[acyl-carrier protein] + NADP+ <=> 3-Oxooctanoyl-[acp] + NADPH + H+ (R04536, EC 1.1.1.100). Catalysed by 3-oxoacyl-[acyl-carrier protein] reductase: BCB70_09315.
  Octanoyl-[acp] + Malonyl-[acyl-carrier protein] => 3-Oxodecanoyl-[acp]. Octanoyl-[acp] + Malonyl-[acyl-carrier protein] <=> 3-Oxodecanoyl-[acp] + CO2 + Acyl-carrier protein (R04960, EC 2.3.1.179). Catalysed by 3-oxoacyl-[acyl-carrier-protein] synthase II: BCB70_01465.
  3-Oxodecanoyl-[acp] <=> (3R)-3-Hydroxydecanoyl-[acyl-carrier protein]. (3R)-3-Hydroxydecanoyl-[acyl-carrier protein] + NADP+ <=> 3-Oxodecanoyl-[acp] + NADPH (R04534, EC 1.1.1.100). Catalysed by 3-oxoacyl-[acyl-carrier protein] reductase: BCB70_09315.
  Decanoyl-[acp] + Malonyl-[acyl-carrier protein] => 3-Oxododecanoyl-[acp]. Decanoyl-[acp] + Malonyl-[acyl-carrier protein] <=> 3-Oxododecanoyl-[acp] + CO2 + Acyl-carrier protein (R04963, EC 2.3.1.179). Catalysed by 3-oxoacyl-[acyl-carrier-protein] synthase II: BCB70_01465.
  3-Oxododecanoyl-[acp] <=> (3R)-3-Hydroxydodecanoyl-[acyl-carrier protein]. (3R)-3-Hydroxydodecanoyl-[acyl-carrier protein] + NADP+ <=> 3-Oxododecanoyl-[acp] + NADPH + H+ (R04964, EC 1.1.1.100). Catalysed by 3-oxoacyl-[acyl-carrier protein] reductase: BCB70_09315.
  Dodecanoyl-[acyl-carrier protein] + Malonyl-[acyl-carrier protein] => 3-Oxotetradecanoyl-[acp]. Dodecanoyl-[acyl-carrier protein] + Malonyl-[acyl-carrier protein] <=> 3-Oxotetradecanoyl-[acp] + CO2 + Acyl-carrier protein (R04726, EC 2.3.1.179). Catalysed by 3-oxoacyl-[acyl-carrier-protein] synthase II: BCB70_01465.
  3-Oxotetradecanoyl-[acp] <=> (3R)-3-Hydroxytetradecanoyl-[acyl-carrier protein]. (3R)-3-Hydroxytetradecanoyl-[acyl-carrier protein] + NADP+ <=> 3-Oxotetradecanoyl-[acp] + NADPH + H+ (R04566, EC 1.1.1.100). Catalysed by 3-oxoacyl-[acyl-carrier protein] reductase: BCB70_09315.
  Tetradecanoyl-[acp] + Malonyl-[acyl-carrier protein] => 3-Oxohexadecanoyl-[acp]. Tetradecanoyl-[acp] + Malonyl-[acyl-carrier protein] <=> 3-Oxohexadecanoyl-[acp] + CO2 + Acyl-carrier protein (R04968, EC 2.3.1.179). Catalysed by 3-oxoacyl-[acyl-carrier-protein] synthase II: BCB70_01465.
  3-Oxohexadecanoyl-[acp] <=> (3R)-3-Hydroxypalmitoyl-[acyl-carrier protein]. (3R)-3-Hydroxypalmitoyl-[acyl-carrier protein] + NADP+ <=> 3-Oxohexadecanoyl-[acp] + NADPH + H+ (R04543, EC 1.1.1.100). Catalysed by 3-oxoacyl-[acyl-carrier protein] reductase: BCB70_09315.
  Hexadecanoic acid => Palmitoyl-CoA. ATP + Hexadecanoic acid + CoA <=> AMP + Palmitoyl-CoA + Diphosphate (R01280, EC 6.2.1.3). Catalysed by long-chain-fatty-acid---CoA ligase: BCB70_07210, BCB70_10375.
  Acyl-[acyl-carrier protein] + Malonyl-[acyl-carrier protein] => 3-Oxoacyl-[acyl-carrier protein]. Acyl-[acyl-carrier protein] + Malonyl-[acyl-carrier protein] <=> 3-Oxoacyl-[acyl-carrier protein] + CO2 + Acyl-carrier protein (R02768, EC 2.3.1.179). Catalysed by 3-oxoacyl-[acyl-carrier-protein] synthase II: BCB70_01465.
  3-Oxoacyl-[acyl-carrier protein] <=> (3R)-3-Hydroxyacyl-[acyl-carrier protein]. (3R)-3-Hydroxyacyl-[acyl-carrier protein] + NADP+ <=> 3-Oxoacyl-[acyl-carrier protein] + NADPH + H+ (R02767, EC 1.1.1.100). Catalysed by 3-oxoacyl-[acyl-carrier protein] reductase: BCB70_09315.
  Hexadecanoyl-[acp] + Malonyl-[acyl-carrier protein] => 3-Oxostearoyl-[acp]. Hexadecanoyl-[acp] + Malonyl-[acyl-carrier protein] <=> 3-Oxostearoyl-[acp] + Acyl-carrier protein + CO2 (R07762, EC 2.3.1.179). Catalysed by 3-oxoacyl-[acyl-carrier-protein] synthase II: BCB70_01465.
  3-Oxostearoyl-[acp] <=> (3R)-3-Hydroxyoctadecanoyl-[acyl-carrier protein]. 3-Oxostearoyl-[acp] + NADPH + H+ <=> (3R)-3-Hydroxyoctadecanoyl-[acyl-carrier protein] + NADP+ (R07763, EC 1.1.1.100). Catalysed by 3-oxoacyl-[acyl-carrier protein] reductase: BCB70_09315.
  Long-chain fatty acid => Long-chain acyl-CoA. ATP + Long-chain fatty acid + CoA <=> AMP + Diphosphate + Long-chain acyl-CoA (R00390, EC 6.2.1.3). Catalysed by long-chain-fatty-acid---CoA ligase: BCB70_07210, BCB70_10375.

[Other genes on the map]
  BCB70_01470: acyl carrier protein [K02078]

This pathway is Fatty acid biosynthesis - Cutibacterium modestum.
KEGG pathway prl00061
Class: Metabolism > Lipid metabolism

[Modules complete in this genome]
  beta-Oxidation, acyl-CoA synthesis (M00086)
